A KEGG organism pathway
Organism: Pongo pygmaeus (Bornean orangutan) (Eukaryotes > Animals > Mammals > Primates)
Derived from the reference map by orthology, which does not show that the pathway is active here.

## Interactions and regulation (reference wiring, genes placed by orthology)
* CD46 binds MSN/129039221 [MSN].
* RIGI activates MAVS.
* MAVS activates TRAF3 and CHUK/IKBKB/IKBKG.
* TRAF3 activates the complex of IKBKE + TBK1.
* The complex of IKBKE + TBK1 activates IRF3 by phosphorylation.
* IRF3 induces expression of IFNA2 group (IFNA2, IFNA6, IFNA8, IFNA21, 129043459 [IFNA], 129044025 [IFNA], 129044032 [IFNA], 129044045 [IFNA], 129044058 [IFNA], 129044063 [IFNA], 129044064 [IFNA], 129044068 [IFNA], 129044073 [IFNA], 129044074 [IFNA], 129044156 [IFNA]) and IFNB1.
* CHUK/IKBKB/IKBKG activates NFKBIB/NFKBIA.
* IFIH1 activates MAVS.
* NFKB1/RELA induces expression of IFNA2 group and IFNB1.
* TLR2/TLR4 activates MYD88.
* MYD88 activates IRAK1/IRAK4.
* IRAK1/IRAK4 activates TRAF6.
* TRAF6 activates the complex of MAP3K7 + TAB2.
* The complex of MAP3K7 + TAB2 activates CHUK/IKBKB/IKBKG by phosphorylation.
* The complex of MAP3K7 + TAB2 indirectly activates MAPK10/MAPK9/MAPK8.
* MAPK10/MAPK9/MAPK8 activates JUN/FOS.
* JUN/FOS induces expression of IL1A/IL1B, IL6 and IL12A/IL12B.
* TLR7/129034177 [TLR9] activates MYD88.
* IRAK1/IRAK4 activates IRF7.
* IRF7 induces expression of IFNA2 group and IFNB1.
* IFNA6 group (IFNA2, IFNA6, IFNA8, IFNA21, IFNB1, 129043459 [IFNA], 129044025 [IFNA], 129044032 [IFNA], 129044045 [IFNA], 129044058 [IFNA], 129044063 [IFNA], 129044064 [IFNA], 129044068 [IFNA], 129044073 [IFNA], 129044074 [IFNA], 129044156 [IFNA]) activates IFNAR1/IFNAR2.
* IFNAR1/IFNAR2 binds JAK1/TYK2.
* JAK1/TYK2 activates STAT1/STAT2 by phosphorylation.
* STAT1/STAT2 binds IRF9.
* IRF9 induces expression of OAS3/OAS2/OAS1, ADAR, MX1/MX2 and EIF2AK2.
* RACK1 binds IFNAR1/IFNAR2 and STAT1/STAT2.
* TNFAIP3 inhibits TRAF6.
* NFKB1/RELA induces expression of IL1A/IL1B, IL6 and IL12A/IL12B.
* EIF2AK2 phosphorylates EIF2S1.
* RCHY1 inhibits TP53 by ubiquitination.
* TP73 induces expression of BBC3.
* TRADD activates FADD.
* FADD activates CASP8.
* CASP8 activates CASP3 and BID.
* BID activates BAX and BAK1/129011548 [BAK].
* BAD inhibits BCL2 and BCL2L1.
* BCL2 inhibits BAX and BAK1/129011548 [BAK].
* CYCS group (CYCS, 129007456 [CYC], 129011544 [CYC], 129011861 [CYC], 129011906 [CYC], 129015902 [CYC], 129024929 [CYC], 129029732 [CYC], 129031577 [CYC], 129041719 [CYC], 129042709 [CYC], 129042841 [CYC], 129042854 [CYC]) activates CASP9.
* CASP9 activates CASP3.
* APAF1 activates CASP9.
* CDKN1B inhibits the complex of CCND1 group (CCND1, CCND2, CCND3, CCNE1, CCNE2) + CDK4/CDK6/CDK2.
* IL2 activates IL2RA/IL2RB/IL2RG.
* IL2RA/IL2RB/IL2RG binds JAK1/JAK3.
* JAK1/JAK3 activates STAT3/STAT5B/129017271 [STAT5A] by phosphorylation.
* CD28 indirectly activates PIK3R2 group (PIK3R2, PIK3R1, PIK3R3, PIK3CD, PIK3CB, PIK3CA).
* PIK3R2 group activates Phosphatidylinositol-3,4,5-trisphosphate.
* Phosphatidylinositol-3,4,5-trisphosphate activates AKT1/AKT2/AKT3.
* AKT1/AKT2/AKT3 inhibits GSK3B by phosphorylation.
* CBLB inhibits PIK3R2 group by ubiquitination.
* SLAMF1 inhibits and represses expression of IL12A/IL12B.
* FCGR2B inhibits and represses expression of IL12A/IL12B.

## Genes
* PIK3CD (129008277): (RefSeq) phosphatidylinositol 4,5-bisphosphate 3-kinase catalytic subunit delta isoform isoform X1 [K00922; EC 2.7.1.153]
* PIK3CB (129033450): (RefSeq) phosphatidylinositol 4,5-bisphosphate 3-kinase catalytic subunit beta isoform isoform X1 [K00922; EC 2.7.1.153]
* PIK3CA (129034089): (RefSeq) phosphatidylinositol 4,5-bisphosphate 3-kinase catalytic subunit alpha isoform [K00922; EC 2.7.1.153]
* APAF1 (129009406): apoptotic protease-activating factor [K02084]
* CDK4 (129009437): (RefSeq) cyclin-dependent kinase 4 [K02089; EC 2.7.11.22]
* CDK6 (129040040): (RefSeq) cyclin-dependent kinase 6 [K02091; EC 2.7.11.22]
* BAD (129008804): Bcl-2-antagonist of cell death [K02158]
* BAX (129020237): (RefSeq) apoptosis regulator BAX isoform X2 [K02159]
* BCL2 (129018687): (RefSeq) apoptosis regulator Bcl-2 [K02161]
* CASP3 (129034663): (RefSeq) caspase-3 [K02187; EC 3.4.22.56]
* CDK2 (129009303): (RefSeq) cyclin-dependent kinase 2 isoform X1 [K02206; EC 2.7.11.22]
* FADD (129008452): FAS-associated death domain protein [K02373]
* NFKB1 (129034831): nuclear factor NF-kappa-B p105 subunit [K02580]
* NFKBIB (129019639): NF-kappa-B inhibitor beta [K02581]
* PIK3R2 (129020276): phosphoinositide-3-kinase regulatory subunit alpha/beta/delta [K02649]
* PIK3R1 (129036613): phosphoinositide-3-kinase regulatory subunit alpha/beta/delta [K02649]
* PIK3R3 (129037454): phosphoinositide-3-kinase regulatory subunit alpha/beta/delta [K02649]
* GSK3B (129033779): (RefSeq) glycogen synthase kinase-3 beta isoform X1 [K03083; EC 2.7.11.26]
* CSNK2A2 (129016131): (RefSeq) casein kinase II subunit alpha' [K03097; EC 2.7.11.1]
* CSNK2A1 (129021392): (RefSeq) casein kinase II subunit alpha isoform X1 [K03097; EC 2.7.11.1]
* CSNK2B (129038659): casein kinase II subunit beta [K03115]
* TRADD (129015612): tumor necrosis factor receptor type 1-associated DEATH domain protein [K03171]
* TRAF3 (129013033): TNF receptor-associated factor 3 [K03174]
* TRAF6 (129007610): (RefSeq) TNF receptor-associated factor 6 [K03175; EC 2.3.2.27]
* EIF2S1 (129012690): translation initiation factor 2 subunit 1 [K03237]
* EIF3H (129042449): translation initiation factor 3 subunit H [K03247]
* HSPA8 (129007342): (RefSeq) heat shock cognate 71 kDa protein [K03283]
* HSPA6 (129036138): (RefSeq) heat shock 70 kDa protein 6 [K03283]
* HSPA1L (129038954): (RefSeq) heat shock 70 kDa protein 1-like [K03283]
* HSPA1A (129038955): (RefSeq) heat shock 70 kDa protein 1A [K03283]
* HSPA1B (129038956): (RefSeq) heat shock 70 kDa protein 1B [K03283]
* 129040698: LOW QUALITY PROTEIN: heat shock cognate 71 kDa protein-like [K03283]
* CD46 (129025899): membrane cofactor protein [K04007]
* FOS (129012966): proto-oncogene protein c-fos [K04379]
* IL1A (129030332): (RefSeq) interleukin-1 alpha [K04383]
* FASLG (129012290): (RefSeq) tumor necrosis factor ligand superfamily member 6 isoform X1 [K04389]
* CASP8 (129032088): (RefSeq) caspase-8 isoform X1 [K04398; EC 3.4.22.61]
* CASP9 (129007040): (RefSeq) caspase-9 isoform X1 [K04399; EC 3.4.22.62]
* TAB2 (129038270): TAK1-binding protein 2 [K04404]
* MAP3K7 (129038524): (RefSeq) mitogen-activated protein kinase kinase kinase 7 isoform X1 [K04427; EC 2.7.11.25]
* MAPK10 (129035125): (RefSeq) mitogen-activated protein kinase 10 isoform X1 [K04440; EC 2.7.11.24]
* MAPK9 (129036749): (RefSeq) mitogen-activated protein kinase 9 isoform X1 [K04440; EC 2.7.11.24]
* MAPK8 (129045142): (RefSeq) mitogen-activated protein kinase 8 isoform X1 [K04440; EC 2.7.11.24]
* JUN (129036837): transcription factor AP-1 [K04448]
* TP53 (129017148): (RefSeq) cellular tumor antigen P53 [K04451]
* AKT1 (129012311): (RefSeq) RAC-alpha serine/threonine-protein kinase isoform X1 [K04456; EC 2.7.11.1]
* AKT2 (129019700): (RefSeq) RAC-beta serine/threonine-protein kinase isoform X1 [K04456; EC 2.7.11.1]
* AKT3 (129043915): (RefSeq) RAC-gamma serine/threonine-protein kinase isoform X1 [K04456; EC 2.7.11.1]
* CHUK (129006790): (RefSeq) inhibitor of nuclear factor kappa-B kinase subunit alpha isoform X1 [K04467; EC 2.7.11.10]
* CCND1 (129008462): G1/S-specific cyclin-D1 [K04503]
* IL1B (129030333): (RefSeq) interleukin-1 beta [K04519]
* BCL2L1 (129021472): (RefSeq) bcl-2-like protein 1 [K04570]
* STAT3 (129017274): signal transducer and activator of transcription 3 [K04692]
* IRF9 (129012854): interferon regulatory factor 9 [K04693]
* BID (129023041): BH3 interacting domain death agonist [K04726]
* MYD88 (129032803): myeloid differentiation primary response protein MyD88 [K04729]
* IRAK1 (129023968): (RefSeq) interleukin-1 receptor-associated kinase 1 isoform X1 [K04730; EC 2.7.11.1]
* IRAK4 (129009780): (RefSeq) interleukin-1 receptor-associated kinase 4 isoform X1 [K04733; EC 2.7.11.1]
* NFKBIA (129013001): NF-kappa-B inhibitor alpha [K04734]
* RELA (129008417): transcription factor p65 [K04735]
* IL2RA (129006604): interleukin 2 receptor alpha [K05068]
* IL2RB (129023029): interleukin 2 receptor beta [K05069]
* IL2RG (129023894): interleukin 2 receptor gamma [K05070]
* IFNAR1 (129022266): interferon receptor 1 [K05130]
* IFNAR2 (129022264): interferon receptor 2 [K05131]
* TLR7 (129023862): toll-like receptor 7 [K05404]
* IL6 (129040398): (RefSeq) interleukin-6 isoform X1 [K05405]
* IL12A (129033150): (RefSeq) interleukin-12 subunit alpha [K05406]
* TBK1 (129009420): (RefSeq) serine/threonine-protein kinase TBK1 [K05410; EC 2.7.11.10]
* IRF3 (129019711): interferon regulatory factor 3 [K05411]
* 129043459: interferon alpha-10-like [K05414]
* 129044025: interferon alpha-10 [K05414]
* 129044032: interferon alpha-14 [K05414]
* 129044045: interferon alpha-5 [K05414]
* IFNA2 (129044048): (RefSeq) interferon alpha-2 [K05414]
* IFNA6 (129044057): (RefSeq) interferon alpha-6 [K05414]
* 129044058: interferon alpha-1/13 [K05414]
* IFNA8 (129044062): (RefSeq) interferon alpha-8 [K05414]
* 129044063: interferon alpha-16 [K05414]
* 129044064: interferon alpha-10-like [K05414]
* 129044068: interferon alpha-4-like [K05414]
* IFNA21 (129044069): (RefSeq) interferon alpha-21 [K05414]
* 129044073: interferon alpha-4-like [K05414]
* 129044074: interferon alpha-4-like [K05414]
* 129044156: interferon alpha-1/13-like [K05414]
* IFNB1 (129044486): (RefSeq) interferon beta [K05415]
* IL12B (129036747): (RefSeq) interleukin-12 subunit beta [K05425]
* IL2 (129034997): (RefSeq) interleukin-2 [K05429]
* MSN (129024302): moesin [K05763]
* 129039221: moesin [K05763]
* CD3D (129007971): T-cell surface glycoprotein CD3 delta chain [K06450]
* CD3E (129007968): T-cell surface glycoprotein CD3 epsilon chain [K06451]
* CD3G (129007973): T-cell surface glycoprotein CD3 gamma chain [K06452]
* CD28 (129032131): CD28 antigen [K06470]
* SLAMF1 (129041690): signaling lymphocytic activation molecule family member 1 [K06536]
* 129020370: CD209 antigen isoform X1 [K06563]
* 129020371: CD209 antigen-like protein 2 isoform X1 [K06563]
* 129020766: C-type lectin domain family 4 member M-like [K06563]
* CDKN1B (129010319): cyclin-dependent kinase inhibitor 1B [K06624]
* CCNE1 (129020992): (RefSeq) G1/S-specific cyclin-E1 isoform X1 [K06626]
* CCNE2 (129042533): (RefSeq) G1/S-specific cyclin-E2 isoform X1 [K06626]
* IKBKB (129043119): (RefSeq) inhibitor of nuclear factor kappa-B kinase subunit beta isoform X2 [K07209; EC 2.7.11.10]
* IKBKG (129023798): inhibitor of nuclear factor kappa-B kinase subunit gamma [K07210]
* IKBKE (129032727): (RefSeq) inhibitor of nuclear factor kappa-B kinase subunit epsilon isoform X1 [K07211; EC 2.7.11.10]
* RAB9A (129023853): Ras-related protein Rab-9A [K07899]
* RAB9B (129025227): Ras-related protein Rab-9B [K07900]
* 129007456: cytochrome c [K08738]
* 129011544: cytochrome c [K08738]
* 129011861: cytochrome c [K08738]
* 129011906: cytochrome c [K08738]
* 129015902: cytochrome c [K08738]
* 129024929: cytochrome c [K08738]
* 129029732: cytochrome c [K08738]
* 129031577: cytochrome c [K08738]
* CYCS (129040981): cytochrome c [K08738]
* 129041719: cytochrome c [K08738]
* 129042709: cytochrome c [K08738]
* 129042841: cytochrome c [K08738]
* 129042854: cytochrome c [K08738]
* IRF7 (129007182): interferon regulatory factor 7 [K09447]
* BBC3 (129020809): Bcl-2-binding component 3 [K10132]
* RCHY1 (129035425): (RefSeq) RING finger and CHY zinc finger domain-containing protein 1 isoform X1 [K10144; EC 2.3.2.27]
* TP73 (129009671): tumor protein p73 [K10148]
* CCND2 (129010881): G1/S-specific cyclin-D2 [K10151]
* CCND3 (129039518): G1/S-specific cyclin-D3 [K10152]
* TLR2 (129035412): toll-like receptor 2 [K10159]
* TLR4 (129044357): toll-like receptor 4 [K10160]
* 129034177: toll-like receptor 9 [K10161]
* 129040062: T-cell receptor beta chain V region [K10785]
* 129041607: T-cell receptor beta chain V region [K10785]
* 129041621: T-cell receptor beta chain V region [K10785]
* 129041626: T-cell receptor beta chain V region [K10785]
* JAK1 (129034648): (RefSeq) tyrosine-protein kinase JAK1 isoform X1 [K11217; EC 2.7.10.2]
* JAK3 (129020970): (RefSeq) tyrosine-protein kinase JAK3 [K11218; EC 2.7.10.2]
* TYK2 (129020074): (RefSeq) non-receptor tyrosine-protein kinase TYK2 isoform X3 [K11219; EC 2.7.10.2]
* STAT1 (129031864): signal transducer and activator of transcription 1 [K11220]
* STAT2 (129010795): signal transducer and activator of transcription 2 [K11221]
* 129017271: signal transducer and activator of transcription 5A [K11223]
* STAT5B (129017272): signal transducer and activator of transcription 5B [K11224]
* TNFAIP3 (129038625): (RefSeq) tumor necrosis factor alpha-induced protein 3 [K11859; EC 3.4.19.12]
* FCGR2B (129036201): low affinity immunoglobulin gamma Fc receptor II-b [K12560]
* RIGI (129044712): (RefSeq) antiviral innate immune response receptor RIG-I isoform X1 [K12646; EC 5.6.2.6]
* IFIH1 (129031310): (RefSeq) interferon-induced helicase C domain-containing protein 1 [K12647; EC 5.6.2.6]
* MAVS (129021916): mitochondrial antiviral-signaling protein [K12648]
* ADAR (129018647): (RefSeq) double-stranded RNA-specific adenosine deaminase isoform X1 [K12968; EC 3.5.4.37]
* 129011548: bcl-2 homologous antagonist/killer-like [K14021]
* BAK1 (129037905): (RefSeq) bcl-2 homologous antagonist/killer isoform X1 [K14021]
* OAS3 (129009683): (RefSeq) 2'-5'-oligoadenylate synthase 3 isoform X1 [K14216; EC 2.7.7.84]
* OAS2 (129009684): (RefSeq) 2'-5'-oligoadenylate synthase 2 [K14216; EC 2.7.7.84]
* OAS1 (129010118): (RefSeq) 2'-5'-oligoadenylate synthase 1 isoform X3 [K14216; EC 2.7.7.84]
* RACK1 (129036490): guanine nucleotide-binding protein subunit beta-2-like 1 protein [K14753]
* MX1 (129022568): interferon-induced GTP-binding protein Mx [K14754]
* MX2 (129022585): interferon-induced GTP-binding protein Mx [K14754]
* EIF2AK2 (129025668): (RefSeq) interferon-induced, double-stranded RNA-activated protein kinase [K16195; EC 2.7.11.1]
* CBLB (129034285): (RefSeq) E3 ubiquitin-protein ligase CBL-B isoform X2 [K22517; EC 2.3.2.27]

The pathway described above: Measles - Pongo pygmaeus (Bornean orangutan)
KEGG pathway ppyg05162
Class: Human Diseases > Infectious disease: viral

Measles virus (MV) is highly contagious virus that leads infant death worldwide. Humans are the unique natural reservoir for this virus. MV infection is characterized by virus-induced immune suppression that can lead to increased susceptibility to secondary bacterial and viral infections. The P, V and C proteins act as virulence factors to suppress innate immune response in host by inhibiting signaling for both type I IFN induction and JAK/STAT-mediated interferon-stimulated gene (ISG) induction. Moreover,  H protein expressed on viral particles and binding to SLAM or CD46,  as well as N protein liberated from infected cells and interacting with Fc-gamma R, causes an inhibition of IL-12 synthesis in dendritic cells. IL-12 is a key cytokine inducing cellular immune responses to protect host from the harm caused by pathogenic infections.
